Galactose metabolism in Gemmiger formicilis ERR2221191
Subsystem of AGORA2 Gemmiger formicilis ERR2221191, a genome-scale metabolic model of Gemmiger formicilis ERR2221191, version 2.01. It holds 4 reactions and 18 genes.
Reactions are grouped by the subsystem they have in other AGORA2 strains.

reaction | equation | compartment | EC | gene rule | PMID
LACZ: b-galactosidase | H2O + Lactose → D-Galactose + D-glucose | cytoplasm | 3.2.1.23 | ERR2221191.contigs.RAST.CDS.1718 or ERR2221191.contigs.RAST.CDS.101 or ERR2221191.contigs.RAST.CDS.680 or ERR2221191.contigs.RAST.CDS.1634 or ERR2221191.contigs.RAST.CDS.686 or ERR2221191.contigs.RAST.CDS.1759 or ERR2221191.contigs.RAST.CDS.1274 or ERR2221191.contigs.RAST.CDS.1567 or ERR2221191.contigs.RAST.CDS.688 or ERR2221191.contigs.RAST.CDS.232 or ERR2221191.contigs.RAST.CDS.1109 | -
GALK: Galactokinase | ATP + D-Galactose → ADP + D-galactopyranose 1-phosphate + H+ | cytoplasm | 2.7.1.6 | ERR2221191.contigs.RAST.CDS.3011 | -
GALT: Galactose-1-Phosphate Uridylyltransferase | D-galactopyranose 1-phosphate + H+ + UTP ⇌ Diphosphate + UDP-D-galactose(2-) | cytoplasm | 2.7.7.10, 2.7.7.64 | ERR2221191.contigs.RAST.CDS.2781 | -
UDPG4E: UDPglucose 4-Epimerase | UDPglucose ⇌ UDP-D-galactose(2-) | cytoplasm | 5.1.3.2 | ERR2221191.contigs.RAST.CDS.1248 or ERR2221191.contigs.RAST.CDS.2380 or ERR2221191.contigs.RAST.CDS.1610 or ERR2221191.contigs.RAST.CDS.1504 or ERR2221191.contigs.RAST.CDS.1976 | -